A KEGG organism pathway
Organism: Legionella israelensis (Prokaryotes > Bacteria > other Gammaproteobacteria > Legionella)
Derived from the reference map by orthology, which does not show that the pathway is active here.

Genes
  E4T55_09580: Ku protein [K10979]
  E4T55_01165: DNA ligase [K01971; EC 6.5.1.1]
  ligD (E4T55_09585): DNA ligase

Name of this pathway: Non-homologous end-joining - Legionella israelensis
KEGG pathway lib03450
Class: Genetic Information Processing > Replication and repair
